One subsystem of AGORA2 Eggerthella sinensis DSM 16107, a genome-scale metabolic model of Eggerthella sinensis DSM 16107, version 2.01: 7 reactions and 6 genes.

1. Erythrose 4-phosphate dehydrogenase, EC 1.2.1.72
   D-Erythrose 4-phosphate + H2O + NAD+ <-> 4-Phospho-D-erythronate + 2 H+ + NADH  (cytosol)
   Genes: gap [C1876_RS14635]

2. Pyridoxine biosynthesis glutamine amidotransferase, EC 2.4.2.-
   Glyceraldehyde 3-phosphate + L-glutamine + D-ribulose 5-phosphate(2-) -> L-glutamate + 3 H2O + H+ + phosphate + Pyridoxal 5-phosphate  (cytosol)
   Genes: pdxT [C1876_RS13450] or pdxS [C1876_RS13445]

3. O-Phospho-4-hydroxy-L-threonine:2-oxoglutarate aminotransferase, EC 2.6.1.52
   L-glutamate + 2-Oxo-3-hydroxy-4-phosphobutanoate <-> 2-Oxoglutarate + O-Phospho-4-hydroxy-L-threonine  (cytosol)
   Genes: serC [C1876_RS05035]

4. 4-Hydroxy-L-threonine synthase, EC 4.2.3.1
   H2O + O-Phospho-4-hydroxy-L-threonine -> 4-Hydroxy-L-threonine + phosphate  (cytosol)
   Genes: thrC [C1876_RS11210]

5. Pyridoxamine Kinase, EC 2.7.1.35
   ATP + Pyridoxamine -> ADP + H+ + Pyridoxamine 5-phosphate  (cytosol)
   Genes: C1876_RS12190

6. Pyridoxal Kinase, EC 2.7.1.35
   ATP + Pyridoxal -> ADP + H+ + Pyridoxal 5-phosphate  (cytosol)
   Genes: C1876_RS12190

7. Pyridoxine Kinase, EC 2.7.1.35
   ATP + Pyridoxine -> ADP + H+ + Pyridoxine 5-phosphate  (cytosol)
   Genes: C1876_RS12190

Subsystem: Vitamin B6 metabolism